Organism: Rattus norvegicus (translated from human by orthology)
Evidence: text mining, prediction, high-throughput screens or automatic expansion of pathway diagrams; not curated as such by hand

Text-mined or predicted regulation:
Transcription factors without a cited paper, each regulates transcription of [this gene product]: A0A8I5ZMQ8, E2f4, Ets1, Hnf4a, Tfap2c [PAZAR, DoRothEA confidence D]; A6IBW0, A6KID6, E2f6, Ep300, Gata1, Gata2, Max, Myc, Tal1, Zbtb7a, Zfp263 [ENCODE-distal]

Target: Hyal1
Identifier: A0A8I6GJM5